MapMan bin: Cellular respiration > tricarboxylic acid cycle > succinyl-CoA ligase heterodimer > subunit beta
Species: Punica granatum
Database: MapMan bin assignment (PLAZA 5.0)
Identifier: 2.3.5.2
Parent bin: Cellular respiration > tricarboxylic acid cycle > succinyl-CoA ligase heterodimer

Genes assigned to this bin (1):
- PGR031G0590
